AMP biosynthesis via salvage pathway in Aspergillus sclerotialis

Class: Purine metabolism. Proteins placed by automatic annotation (unreviewed entries).

Sub-pathway: AMP from adenine
Step 1 of 1: adenine phosphoribosyltransferase (EC 2.4.2.7). Genes: PHISCL_09652 (A0A3A2Z9P2)
  AMP + diphosphate = 5-phospho-alpha-D-ribose 1-diphosphate + adenine [RHEA:16609]

Sub-pathway: AMP from adenosine
Step 1 of 1: adenosine kinase (EC 2.7.1.20). Genes: PHISCL_07748 (A0A3A2Z9Z1)
  adenosine + ATP = AMP + ADP + H(+) [RHEA:20824]
